Organism: Magnolia biondii
Source: MapMan bin assignment (PLAZA 5.0)

NatA N-terminal acetylase complex (1):
MBI19_g12816_MAGBIO

NatB N-terminal acetylase complex (1):
MBI15_g31180_MAGBIO

NatC N-terminal acetylase complex (4):
MBI10_g42609_MAGBIO, MBI10_g46354_MAGBIO, MBI10_g47709_MAGBIO, MBI13_g29624_MAGBIO

MapMan bin: Protein modification > acetylation
Identifier: 18.2
Parent bin: Protein modification
Child terms with annotated genes: Protein modification > acetylation > NatA N-terminal acetylase complex (1); Protein modification > acetylation > NatB N-terminal acetylase complex (1); Protein modification > acetylation > NatC N-terminal acetylase complex (4)
